Organism: Salmonella enterica sub enterica serovar Typhimurium LT2, genome GCF_000006945.2 (Gammaproteobacteria); 10 of 12 orthologous groups of one pathway present.

- MetL1, Aspartate kinase (COG0527; EC 2.7.2.4): STM0002 (NP_459007.1, 820 aa), STM4101 (NP_462982.1, 810 aa), STM4220 (NP_463085.1, 449 aa)
  L-aspartate + ATP = 4-phospho-L-aspartate + ADP
- Asd, Aspartate-semialdehyde dehydrogenase (COG0136; EC 1.2.1.11): STM2369 (NP_461311.1, 337 aa), STM3539 (NP_462440.1, 368 aa)
  L-aspartate 4-semialdehyde + phosphate + NADP(+) = 4-phospho-L-aspartate + NADPH + H(+)
- DapA, 4-hydroxy-tetrahydrodipicolinate synthase (COG0329; EC 4.3.3.7): STM2489 (NP_461424.1, 292 aa), STM3339 (NP_462249.1, 297 aa), STM3532 (NP_462433.1, 301 aa)
  L-aspartate 4-semialdehyde + pyruvate = (2S,4S)-4-hydroxy-2,3,4,5-tetrahydrodipicolinate + H2O + H(+)
- DapB, 4-hydroxy-tetrahydrodipicolinate reductase (COG0289; EC 1.17.1.8): STM0064 (NP_459069.1, 273 aa)
  (1) (S)-2,3,4,5-tetrahydrodipicolinate + NAD(+) + H2O = (2S,4S)-4-hydroxy-2,3,4,5-tetrahydrodipicolinate + NADH + H(+). (2) (S)-2,3,4,5-tetrahydrodipicolinate + NADP(+) + H2O = (2S,4S)-4-hydroxy-2,3,4,5-tetrahydrodipicolinate + NADPH + H(+)
- DapD, Tetrahydrodipicolinate N-succinyltransferase (COG2171; EC 2.3.1.117): STM0213 (NP_459218.1, 274 aa)
  (S)-2,3,4,5-tetrahydrodipicolinate + succinyl-CoA + H2O = (S)-2-succinylamino-6-oxoheptanedioate + CoA
- DapF, Diaminopimelate epimerase (COG0253; EC 5.1.1.7): STM3947 (NP_462832.3, 275 aa)
  (2S,6S)-2,6-diaminopimelate = meso-2,6-diaminopimelate
- LysA, Diaminopimelate decarboxylase (COG0019; EC 4.1.1.20): STM2360 (NP_461302.1, 465 aa), STM3013 (NP_461930.1, 420 aa)
  meso-2,6-diaminopimelate + H(+) = L-lysine + CO2
- ARO8, 2-aminoadipate aminotransferase (COG1167; EC 2.6.1.39): STM1598 (NP_460557.1, 474 aa), STM2436 (NP_461371.1, 430 aa), STM2803 (NP_461729.1, 444 aa)
  L-2-aminoadipate + 2-oxoglutarate = 2-oxoadipate + L-glutamate
- LysX, LysW-2-aminoadipate ligase (COG0189; EC 6.3.2.43): STM0875 (NP_459852.1, 300 aa), STM3095 (NP_462011.1, 315 aa)
  [amino-group carrier protein]-C-terminal-L-glutamate + L-2-aminoadipate + ATP = [amino-group carrier protein]-C-terminal-N-(1,4-dicarboxybutan-1-yl)-L-glutamine + ADP + phosphate + H(+)
- Saccharopine reductase, EC 1.5.1.10 (COG1748): STM1678 (NP_460636.1, 309 aa)
Not found in this genome: AbgB (COG1473), Lys2b (COG3320)

Pathway or system: Lysine biosynthesis.
